Oxidative phosphorylation in Corynebacterium riegelii

Class: Energy metabolism. Proteins placed by automatic annotation (unreviewed entries).

Member: cytochrome-c oxidase (EC 7.1.1.9). Genes: AK829_00105 (A0A0K1R8U2)
  4 Fe(II)-[cytochrome c] + O2 + 8 H(+)(in) = 4 Fe(III)-[cytochrome c] + 2 H2O + 4 H(+)(out) [RHEA:11436]
